Redox homeostasis > thiol-based redox regulation > thioredoxin activities > plastidial thioredoxin (WCRKC)
Elaeis guineensis, MapMan bin assignment (PLAZA 5.0)

Identifier: 10.4.3.9
Parent bin: Redox homeostasis > thiol-based redox regulation > thioredoxin activities

Genes assigned to this bin (2):
- p5.00_sc00004_p0302
- p5.00_sc00134_p0029
